Lus10013289.g targets
Linum usitatissimum, PlantRegMap

Targets with a motif in a conserved element (104):
Lus10001241.g, Lus10008150.g, Lus10011163.g, Lus10001939.g, Lus10029272.g, Lus10018385.g, Lus10042098.g, Lus10037782.g, Lus10034386.g, Lus10026987.g, Lus10014908.g, Lus10019005.g, Lus10041214.g, Lus10011977.g, Lus10015418.g, Lus10035801.g, Lus10019376.g, Lus10001356.g, Lus10028921.g, Lus10003988.g, Lus10036582.g, Lus10024143.g, Lus10016811.g, Lus10032321.g, Lus10031215.g,
Lus10009856.g, Lus10022408.g, Lus10040637.g, Lus10034053.g, Lus10013642.g, Lus10029780.g, Lus10027463.g, Lus10025798.g, Lus10001645.g, Lus10031630.g, Lus10002618.g, Lus10031328.g, Lus10031359.g, Lus10037171.g, Lus10015945.g, Lus10002691.g, Lus10002418.g, Lus10015040.g, Lus10035864.g, Lus10018484.g, Lus10029887.g, Lus10035132.g, Lus10024373.g, Lus10029434.g, Lus10033582.g,
Lus10032225.g, Lus10003578.g, Lus10032874.g, Lus10023723.g, Lus10002143.g, Lus10007627.g, Lus10040027.g, Lus10016638.g, Lus10014853.g, Lus10004339.g, Lus10005394.g, Lus10033434.g, Lus10030346.g, Lus10026064.g, Lus10012815.g, Lus10011318.g, Lus10028817.g, Lus10010124.g, Lus10024938.g, Lus10012018.g, Lus10043400.g, Lus10031971.g, Lus10023762.g, Lus10020654.g, Lus10019614.g,
Lus10012976.g, Lus10020945.g, Lus10023417.g, Lus10011800.g, Lus10003297.g, Lus10041544.g, Lus10002915.g, Lus10027359.g, Lus10016174.g, Lus10030209.g, Lus10008746.g, Lus10008747.g, Lus10022242.g, Lus10040559.g, Lus10022885.g, Lus10025296.g, Lus10010304.g, Lus10029034.g, Lus10014874.g, Lus10042263.g, Lus10022507.g, Lus10040636.g, Lus10002144.g, Lus10023070.g, Lus10029372.g,
Lus10011170.g, Lus10028942.g, Lus10016251.g, Lus10042261.g
